Protein biosynthesis > ribosome biogenesis > rRNA biosynthesis > ITS1 rRNA removal > pre-rRNA processing endonuclease (NOB1)
Brassica oleracea, MapMan bin assignment (PLAZA 5.0)

Identifier: 17.1.1.8.3
Parent bin: Protein biosynthesis > ribosome biogenesis > rRNA biosynthesis > ITS1 rRNA removal

Genes assigned to this bin (4):
- BolC4t26422H
- BolC6t37157H
- BolC6t37158H
- BolC9t58686H
